Vitamin B6 metabolism in unclassified Bacteroides (metagenomic species pangenome msp_0485)
Subsystem of Gut microbiome atlas model msp_0485, a genome-scale metabolic model of unclassified Bacteroides (metagenomic species pangenome msp_0485). It holds 14 reactions.
The model file names no subsystems; reactions are grouped by the subsystem or pathway that their identifiers have in BiGG, VMH, KEGG or MetaCyc, so a group may be only a fragment of its pathway.

reaction | equation | compartment | EC | gene rule | PMID
rxn01251: Pyridoxamine:oxygen oxidoreductase (deaminating) | H2O + O2 + PM -> NH3 + H2O2 + Pyridoxal | cytosol | 1.4.3.5 | - | -
rxn00124: ATP:pyridoxal 5'-phosphotransferase | ATP + Pyridoxal -> ADP + Pyridoxal phosphate | cytosol | 2.7.1.35 | - | -
rxn01252: Pyridoxine:oxygen oxidoreductase (deaminating) | O2 + Pyridoxol -> H2O2 + Pyridoxal | cytosol | 1.1.3.12, 1.4.3.5 | - | -
rxn01396: ATP:pyridoxal 5'-phosphotransferase | ATP + Pyridoxol -> ADP + Pyridoxine phosphate | cytosol | 2.7.1.35 | - | -
rxn00209: Pyridoxine 5-phosphate:oxygen oxidoreductase (deaminating) | O2 + Pyridoxine phosphate -> Pyridoxal phosphate + H2O2 | cytosol | 1.4.3.5 | - | -
rxn01807: ATP:pyridoxal 5'-phosphotransferase | ATP + PM -> ADP + Pyridoxamine phosphate | cytosol | 2.7.1.35 | - | -
rxn00208: Pyridoxamine-5'-phosphate:oxygen oxidoreductase (deaminating) | H2O + O2 + Pyridoxamine phosphate -> NH3 + Pyridoxal phosphate + H2O2 | cytosol | 1.4.3.5 | - | -
rxn02145: 4-Pyridoxolactone lactonohydrolase | H2O + 4-Pyridoxolactone -> H+ + 4-Pyridoxate | cytosol | 3.1.1.27 | - | -
rxn02939: 4-phospho-D-erythronate:NAD+ 2-oxidoreductase | NAD + 4-Phosphoerythronate <-> NADH + H+ + 2-Oxo-3-hydroxy-4-phosphobutanoate | cytosol | 1.1.1.290 | - | -
rxn03445: O-Phospho-4-hydroxy-L-threonine:2-oxoglutarate aminotransferase | 2-Oxoglutarate + 4-(Phosphonooxy)-threonine <-> L-Glutamate + 2-Oxo-3-hydroxy-4-phosphobutanoate | cytosol | 2.6.1.52 | - | -
rxn03446: O-Phospho-4-hydroxy-L-threonine phospho-lyase (adding water) | H2O + 4-(Phosphonooxy)-threonine -> Phosphate + H+ + 4-Hydroxy-L-threonine | cytosol | 4.2.3.1 | - | -
rxn03951: NAD-dependent threonine 4-phosphate dehydrogenase | NAD + 4-(Phosphonooxy)-threonine <-> NADH + H+ + 2-Amino-3-oxo-4-phosphonooxybutyrate | cytosol | 1.1.1.262 | - | -
rxn05116 | H+ + 2-Amino-3-oxo-4-phosphonooxybutyrate -> CO2 + 3-Amino-2-oxopropyl phosphate | cytosol | - | - | -
rxn04070: pyridoxine 5'-phosphate synthase | 1-deoxy-D-xylulose5-phosphate + 3-Amino-2-oxopropyl phosphate -> 2 H2O + Phosphate + 2 H+ + Pyridoxine phosphate | cytosol | 2.6.99.2 | - | -